Pathway: Tryptophan metabolism - Acholeplasma oculi
KEGG pathway aoc00380
Organism: Acholeplasma oculi (Prokaryotes > Bacteria > Mycoplasmatota > Acholeplasma)
Derived from the reference map by orthology, which does not show that the pathway is active here.
Class: Metabolism > Amino acid metabolism

## Reactions
  Indole-3-acetaldehyde => Indole-3-acetate. Indole-3-acetaldehyde + NAD+ + H2O <=> Indole-3-acetate + NADH + H+ (R02678, EC 1.2.1.3). Catalysed by aldehyde dehydrogenase (NAD+): alkH (Aocu_03650).
  2-Oxoadipate => Glutaryl-CoA. 2-Oxoadipate + CoA + NAD+ <=> Glutaryl-CoA + CO2 + NADH + H+ (R01933, EC 1.2.1.-). Catalysed by dihydrolipoyl dehydrogenase: lpd (Aocu_00930).
  Acetoacetyl-CoA => Acetyl-CoA. 2 Acetyl-CoA <=> CoA + Acetoacetyl-CoA (R00238, EC 2.3.1.9). Catalysed by acetyl-CoA C-acetyltransferase: fadI (Aocu_06470).
  5-Hydroxyindoleacetaldehyde => 5-Hydroxyindoleacetate. 5-Hydroxyindoleacetaldehyde + NAD+ + H2O <=> 5-Hydroxyindoleacetate + H+ + NADH (R04903, EC 1.2.1.3). Catalysed by aldehyde dehydrogenase (NAD+): alkH.

## Compounds on the reference map, across all species
Acetyl-CoA; L-Tryptophan; Anthranilate; 2-Oxoadipate; L-Kynurenine; Indolepyruvate; Acetoacetyl-CoA; Tryptamine; Indole; Glutaryl-CoA; 3-Hydroxyanthranilate; Indole-3-acetaldehyde; 5-Hydroxy-L-tryptophan; Serotonin; Crotonoyl-CoA; Indole-3-acetate; Indole-3-ethanol; N-Acetylserotonin; 7,8-Dihydroxykynurenate; (S)-3-Hydroxybutanoyl-CoA; 7,8-Dihydro-7,8-dihydroxykynurenate; 4-(2-Aminophenyl)-2,4-dioxobutanoate; Melatonin; 4-Hydroxy-2-quinolinecarboxylic acid; 2-Aminophenol; 2-Aminophenoxazin-3-one; N-Acetylisatin; 2-Aminomuconate; N-Acetylindoxyl; Xanthurenic acid; (Indol-3-yl)acetamide; L-Formylkynurenine; 2,3-Dihydroxyindole; Indole-3-acetaldehyde oxime; 3-Indoleacetonitrile; 3-Hydroxy-L-kynurenine; (Indol-3-yl)glycolaldehyde; gamma-Oxalocrotonate; 2-Formylaminobenzaldehyde; Quinolinate; 2-Aminomuconate semialdehyde; 2-Amino-3-carboxymuconate semialdehyde; 5-Hydroxyindoleacetaldehyde; 5-Hydroxyindoleacetate; 3-Hydroxykynurenamine; 4,8-Dihydroxyquinoline; 5-Hydroxykynurenamine; 4,6-Dihydroxyquinoline; Cinnavalininate; 5-(3'-Carboxy-3'-oxopropenyl)-4,6-dihydroxypicolinate; Formyl-N-acetyl-5-methoxykynurenamine; 6-Hydroxymelatonin; 3-Methylindolepyruvate; 4-(2-Amino-3-hydroxyphenyl)-2,4-dioxobutanoate; 5-Hydroxyindolepyruvate; Formyl-5-hydroxykynurenamine; 5-Hydroxy-N-formylkynurenine; 5-Hydroxykynurenine; 4-(2-Amino-5-hydroxyphenyl)-2,4-dioxobutanoate; Formylanthranilate; 5-(2'-Formylethyl)-4,6-dihydroxypicolinate; 5-(2'-Carboxyethyl)-4,6-dihydroxypicolinate; 5-(3'-Carboxy-3'-oxopropyl)-4,6-dihydroxypicolinate; Indoxyl; 5-Methoxytryptamine; 5-Methoxyindoleacetate; 6-Hydroxykynurenate; 8-Methoxykynurenate; 3-Methoxyanthranilate; 5-Hydroxyindoleacetylglycine; 3-Methyldioxyindole; 2-Formaminobenzoylacetate; Glucobrassicin; N-Methylserotonin; N-Methyltryptamine; Skatole; Picolinic acid; Indolylmethylthiohydroximate; Indolylmethyl-desulfoglucosinolate; S-(Indolylmethylthiohydroximoyl)-L-cysteine; N-Hydroxyl-tryptamine; (R)-(Indol-3-yl)lactate; 2-Oxoindole-3-acetate

## Related pathways
  Glycolysis / Gluconeogenesis; Benzoate degradation; Phenylalanine, tyrosine and tryptophan biosynthesis; Nicotinate and nicotinamide metabolism
